Organism: Aquilegia coerulea. Proteins placed by automatic annotation (unreviewed entries).

Sub-pathway: AMP from adenine
Step 1 of 1: adenine phosphoribosyltransferase (EC 2.4.2.7). Genes: AQUCO_04200155v1 (A0A2G5CQT8), AQUCO_02000076v1 (A0A2G5DFR2), AQUCO_01300708v1 (A0A2G5E363)
  AMP + diphosphate = 5-phospho-alpha-D-ribose 1-diphosphate + adenine [RHEA:16609]

Sub-pathway: AMP from adenosine
Step 1 of 1: adenosine kinase (EC 2.7.1.20). Genes: AQUCO_04200138v1 (A0A2G5CPQ8), AQUCO_03000129v1 (A0A2G5D1B8)
  adenosine + ATP = AMP + ADP + H(+) [RHEA:20824]

Pathway: AMP biosynthesis via salvage pathway (purine metabolism) in Aquilegia coerulea.
